# ITGB7
Organism: Equus caballus

Ligands in cell-cell communication lists:
1. ADAM7: listed by ConnectomeDB2025; inferred from the human pair; PMID 15504110
2. CDH1: listed by ConnectomeDB2025; inferred from the human pair; PMID 9425167
3. FN1 (Fibronectin): listed by ConnectomeDB2025; inferred from the human pair; PMID 1372909
4. LOC100057494: listed by ConnectomeDB2025; inferred from the human pair; PMID 21060781
5. MADCAM1: listed by ConnectomeDB2025; inferred from the human pair; PMID 29789438, 9233649
6. VCAM1: listed by ConnectomeDB2025; inferred from the human pair; PMID 12682249, 29789438, 7687523